# Photosynthesis > calvin cycle > ribulose-1,5-bisphosphat carboxylase/oxygenase (RuBisCo) activity > RuBisCo heterodimer > small subunit

Organism: Solanum tuberosum
Source: MapMan bin assignment (PLAZA 5.0)

Genes assigned to this bin (3):
- LOC102577450 (ribulose bisphosphate carboxylase small chain 1, chloroplastic-like)
- LOC102580042 (ribulose bisphosphate carboxylase small chain clone 512-like)
- RBCS

Identifier: 1.2.1.1.2
Parent bin: Photosynthesis > calvin cycle > ribulose-1,5-bisphosphat carboxylase/oxygenase (RuBisCo) activity > RuBisCo heterodimer
